Pyridoxine 5'-phosphate biosynthesis in Thiocystis violascens DSM 198

Class: Cofactor biosynthesis. Proteins placed by automatic annotation (unreviewed entries).

Sub-pathway: pyridoxine 5'-phosphate from D-erythrose 4-phosphate
Step 3 of 5: phosphoserine transaminase (EC 2.6.1.52). Genes: serC (Thivi_0640, I3Y6S6), serC (Thivi_2121, I3YAQ4)
  4-(phosphooxy)-L-threonine + 2-oxoglutarate = (R)-3-hydroxy-2-oxo-4-phosphooxybutanoate + L-glutamate [RHEA:16573]
  O-phospho-L-serine + 2-oxoglutarate = 3-phosphooxypyruvate + L-glutamate [RHEA:14329]
Step 4 of 5: 4-hydroxythreonine-4-phosphate dehydrogenase (EC 1.1.1.262). Genes: pdxA (Thivi_1123, I3Y835)
  4-(phosphooxy)-L-threonine + NAD(+) = 3-amino-2-oxopropyl phosphate + CO2 + NADH [RHEA:32275]
Step 5 of 5: pyridoxine 5'-phosphate synthase (EC 2.6.99.2). Genes: pdxJ (Thivi_0612, I3Y6Q0)
  3-amino-2-oxopropyl phosphate + 1-deoxy-D-xylulose 5-phosphate = pyridoxine 5'-phosphate + phosphate + 2 H2O + H(+) [RHEA:15265]
